AMP biosynthesis via salvage pathway in Streptomyces luteolifulvus

Class: Purine metabolism. Proteins placed by automatic annotation (unreviewed entries).

Sub-pathway: AMP from ADP
Step 1 of 1: adenylate kinase (EC 2.7.4.3). Genes: adk (F7R91_16740, A0A6H9V008)
  AMP + ATP = 2 ADP [RHEA:12973]

Sub-pathway: AMP from adenine
Step 1 of 1: adenine phosphoribosyltransferase (EC 2.4.2.7). Genes: apt (F7R91_01810, A0A6H9V8B2)
  AMP + diphosphate = 5-phospho-alpha-D-ribose 1-diphosphate + adenine [RHEA:16609]
